L-proline biosynthesis in Streptomyces buecherae

Class: Amino-acid biosynthesis. Proteins placed by automatic annotation (unreviewed entries).

Sub-pathway: L-glutamate 5-semialdehyde from L-glutamate
Step 1 of 2: glutamate 5-kinase (EC 2.7.2.11). Genes: proB (HUT08_10165, A0A7H8NIL0)
  L-glutamate + ATP = L-glutamyl 5-phosphate + ADP [RHEA:14877]
Step 2 of 2: glutamate-5-semialdehyde dehydrogenase (EC 1.2.1.41). Genes: proA (HUT08_10155, A0A7H8NLQ1)
  L-glutamate 5-semialdehyde + phosphate + NADP(+) = L-glutamyl 5-phosphate + NADPH + H(+) [RHEA:19541]

Sub-pathway: L-proline from L-glutamate 5-semialdehyde
Step 1 of 1: pyrroline-5-carboxylate reductase (EC 1.5.1.2). Genes: proC (HUT08_15500, A0A7H8N8L8)
  L-proline + NADP(+) = (S)-1-pyrroline-5-carboxylate + NADPH + 2 H(+) [RHEA:14109]
  L-proline + NAD(+) = (S)-1-pyrroline-5-carboxylate + NADH + 2 H(+) [RHEA:14105]

Not placed at a step:
Other members. Genes: rocD (HUT08_13405, A0A7H8N7A7)
